# GRMZM2G087741 targets

Organism: Zea mays
Source: PlantRegMap
Method: promoter motif matches that lie in conserved elements or pass the FunTFBS conservation filter

Targets with a functional binding site (FunTFBS) (6):
GRMZM2G043348, GRMZM2G080521, GRMZM2G091258, AC212323.4_FG010, GRMZM2G062470, GRMZM2G006229

Targets with a motif in a conserved element (51):
GRMZM2G152703, GRMZM5G877838, GRMZM2G474119, AC196708.3_FG006, GRMZM2G079316, GRMZM2G081653, GRMZM2G128080, GRMZM2G386998, GRMZM2G316256, GRMZM2G044851, GRMZM2G149211, GRMZM2G110107, GRMZM2G138861, GRMZM2G056357, MIR156h, GRMZM5G881649, GRMZM2G011240, GRMZM2G095905, GRMZM2G155332, GRMZM2G318780, GRMZM2G171435, GRMZM2G419777, GRMZM2G114639, GRMZM2G123014, GRMZM2G178886,
GRMZM5G812144, GRMZM2G426666, GRMZM2G005082, GRMZM2G404762, GRMZM2G440785, GRMZM2G401179, GRMZM2G318213, GRMZM2G475482, GRMZM2G023237, GRMZM2G039173, GRMZM2G106357, GRMZM2G383807, GRMZM2G375762, GRMZM2G115162, GRMZM5G826526, GRMZM2G472547, GRMZM2G041746, GRMZM2G356260, GRMZM2G169405, GRMZM2G037350, GRMZM2G420910, GRMZM2G109348, GRMZM2G180825, GRMZM2G090788, GRMZM2G366607,
GRMZM2G071310

Family: TALE
